Citric Acid Cycle in Paenibacillus assamensis DSM 18201
Subsystem of EMBL GEMs Paenibacillus assamensis DSM 18201, a genome-scale metabolic model of Paenibacillus assamensis DSM 18201. It holds 13 reactions and 16 genes.
The model file names no subsystems; reactions are grouped by the subsystem or pathway that their identifiers have in BiGG, VMH, KEGG or MetaCyc, so a group may be only a fragment of its pathway.

1. Oxoglutarate dehydrogenase (dihydrolipoamide S-succinyltransferase) (AKGDb), EC 2.3.1.61
   CoA + S Succinyldihydrolipoamide → Succinyl-CoA + Dihydrolipoamide  (cytosol)

2. Succinyl-CoA synthetase (ADP-forming) (SUCOAS), EC 6.2.1.5
   ATP + CoA + Succinate ⇌ ADP + Phosphate + Succinyl-CoA  (cytosol)
   Genes: WP_028595589.1 and WP_028595590.1

3. Fumarase (FUM), EC 4.2.1.2
   Fumarate + H2O ⇌ L-Malate  (cytosol)
   Genes: WP_028594246.1 or WP_028594912.1

4. Malate dehydrogenase (MDH), EC 1.1.1.37
   L-Malate + NAD+ ⇌ H+ + NADH + Oxaloacetate  (cytosol)
   Genes: WP_028594243.1 or WP_051217526.1

5. Citrate synthase (CS), EC 2.3.3.3
   Acetyl-CoA + H2O + Oxaloacetate → Citrate + CoA + H+  (cytosol)
   Genes: WP_028594241.1

6. Aconitase (ACONT), EC 4.2.1.3
   Citrate ⇌ Isocitrate  (cytosol)
   Genes: WP_028594712.1

7. Aconitase (half-reaction B, Isocitrate hydro-lyase) (ACONTb), EC 4.2.1.3
   Cis-Aconitate + H2O ⇌ Isocitrate  (cytosol)
   Genes: WP_028594712.1

8. Isocitrate dehydrogenase (NADP) (ICDHyr), EC 1.1.1.42
   Isocitrate + NADP+ ⇌ 2-Oxoglutarate + CO2 + NADPH  (cytosol)
   Genes: WP_028594242.1

9. 2-Oxogluterate dehydrogenase (AKGDH), EC 2.3.1.61
   2-Oxoglutarate + CoA + NAD+ → CO2 + NADH + Succinyl-CoA  (cytosol)
   Genes: WP_028593678.1 and WP_028594488.1 and WP_028594489.1

10. Aconitase (half-reaction A, Citrate hydro-lyase) (ACONTa), EC 4.2.1.3
   Citrate ⇌ Cis-Aconitate + H2O  (cytosol)
   Genes: WP_028594712.1

11. Malate dehydrogenase (ubiquinone 8 as acceptor) (MDH2)
   L-Malate + Ubiquinone-8 → Oxaloacetate + Ubiquinol-8  (cytosol)
   Genes: WP_028596214.1

12. Malate dehydrogenase (menaquinone 8 as acceptor) (MDH3)
   L-Malate + Menaquinone 8 → Menaquinol 8 + Oxaloacetate  (cytosol)
   Genes: WP_028596214.1

13. Succinate dehydrogenase (SUCD1), EC 1.3.5.1
   FADH2 + Fumarate → FAD + Succinate  (cytosol)
   Genes: WP_028594079.1 and WP_028594080.1 and WP_028594081.1